Murein Biosynthesis in Phaseolibacter flectens ATCC 12775
Subsystem of EMBL GEMs Phaseolibacter flectens ATCC 12775, a genome-scale metabolic model of Phaseolibacter flectens ATCC 12775. It holds 12 reactions and 9 genes.
The model file names no subsystems; reactions are grouped by the subsystem or pathway that their identifiers have in BiGG, VMH, KEGG or MetaCyc, so a group may be only a fragment of its pathway.

- H2O + Two linked disacharide pentapeptide and tripeptide murein units (uncrosslinked, middle of chain) -> D-Alanine + Two linked disacharide tetrapeptide and tripeptide murein units (uncrosslinked, middle of chain) in the periplasm. Murein D,D-carboxypeptidase (murein5p3p) (periplasm) (EC 3.4.16.4), encoded by WP_028684403.1 or WP_028685192.1 or WP_036986002.1.
- H2O + Two linked disacharide tetrapeptide and tripeptide murein units (uncrosslinked, middle of chain) -> D-Alanine + Two linked disacharide tripeptide murein units (uncrosslinked, middle of chain) in the periplasm. Murein L,D-carboxypeptidase (murein4p3p) (periplasm) (EC 3.4.17.13), no gene assigned.
- 2 Undecaprenyl-diphospho-N-acetylmuramoyl-(N-acetylglucosamine)-L-ala-D-glu-meso-2,6-diaminopimeloyl-D-ala-D-ala [cytosol] -> 2 H+ [cytosol] + 2 Undecaprenyl diphosphate [cytosol] + Two linked disacharide pentapeptide murein units (uncrosslinked, middle of chain) [periplasm]. Murein polymerizing transglycosylase, encoded by WP_028684592.1 or WP_028685307.1 or (WP_028684592.1 and WP_028685993.1) or (WP_028685307.1 and WP_028685993.1).
- Two linked disacharide pentapeptide murein units (uncrosslinked, middle of chain) -> D-Alanine + Two disacharide linked murein units, pentapeptide crosslinked tetrapeptide (A2pm->D-ala) (middle of chain) in the periplasm. Murein crosslinking transpeptidase 1A:(A2pm->D-ala) (periplasm), encoded by WP_028684592.1 or WP_028684635.1 or WP_028685307.1 or WP_036985634.1.
- H2O + Two disacharide linked murein units, pentapeptide crosslinked tetrapeptide (A2pm->D-ala) (middle of chain) -> D-Alanine + Two disacharide linked murein units, tetrapeptide corsslinked tetrapeptide (A2pm->D-ala) (middle of chain) in the periplasm. Murein D,D-carboxypeptidase (murein5px4p) (periplasm) (EC 3.4.16.4), encoded by WP_028684403.1 or WP_028685192.1 or WP_036986002.1.
- H2O + Two disacharide linked murein units, pentapeptide crosslinked tetrapeptide (A2pm->D-ala) (middle of chain) -> D-Alanyl-D-alanine + Two disacharide linked murein units, tripeptide crosslinked tetrapeptide (A2pm->D-ala) (middle of chain) in the periplasm. Murein L,D-carboxypeptidase (murein5px4p) (periplasm) (EC 3.4.17.13), no gene assigned.
- Two linked disacharide pentapeptide murein units (uncrosslinked, middle of chain) -> D-Alanyl-D-alanine + Two disacharide linked murein units, pentapeptide corsslinked tripeptide (A2pm->A2pm) (middle of chain) in the periplasm. Murein crosslinking transpeptidase 1B:(A2pm->A2pm) (periplasm), encoded by WP_028684592.1 or WP_028685307.1.
- H2O + Two linked disacharide pentapeptide murein units (uncrosslinked, middle of chain) -> D-Alanine + Two linked disacharide pentapeptide and tetrapeptide murein units (uncrosslinked, middle of chain) in the periplasm. Murein D,D-carboxypeptidase (murein5p5p) (periplasm) (EC 3.4.16.4), encoded by WP_028684403.1 or WP_028685192.1 or WP_036986002.1.
- H2O + Two linked disacharide pentapeptide and tetrapeptide murein units (uncrosslinked, middle of chain) -> D-Alanine + Two linked disacharide tetrapeptide murein units (uncrosslinked, middle of chain) in the periplasm. Murein D,D-carboxypeptidase (murein5p4p) (periplasm) (EC 3.4.16.4), encoded by WP_028684403.1 or WP_028685192.1 or WP_036986002.1.
- Undecaprenyl-diphospho-N-acetylmuramoyl-(N-acetylglucosamine)-L-ala-D-glu-meso-2,6-diaminopimeloyl-D-ala-D-ala [cytosol] + Two linked disacharide pentapeptide murein units (uncrosslinked, middle of chain) [periplasm] -> H+ [cytosol] + Undecaprenyl diphosphate [cytosol] + Three linked disacharide pentapeptide murein units (uncrosslinked, middle of chain) [periplasm]. Murein polymerizing transglycosylase 2 (three linked units), encoded by WP_028684592.1 or WP_028685169.1 or WP_028685307.1 or (WP_028684592.1 and WP_028685993.1) or (WP_028685307.1 and WP_028685993.1).
- Three linked disacharide pentapeptide murein units (uncrosslinked, middle of chain) -> 2 D-Alanine + Three disacharide linked murein units (pentapeptide crosslinked tetrapeptide (A2pm->D-ala) tetrapeptide corsslinked tetrapeptide (A2pm->D-ala)) (middle of chain) in the periplasm. Murein crosslinking transpeptidase 1A:(A2pm->D-ala) (periplasm), encoded by WP_028684592.1 or WP_028684635.1 or WP_028685307.1 or WP_036985634.1.
- H2O + Three disacharide linked murein units (pentapeptide crosslinked tetrapeptide (A2pm->D-ala) tetrapeptide corsslinked tetrapeptide (A2pm->D-ala)) (middle of chain) -> D-Alanine + Three disacharide linked murein units (tetrapeptide crosslinked tetrapeptide (A2pm->D-ala) & tetrapeptide corsslinked tetrapeptide (A2pm->D-ala)) (middle of chain) in the periplasm. Murein D,D-carboxypeptidase (murein5px4px4p) (periplasm) (EC 3.4.16.4), encoded by WP_028684403.1 or WP_028685192.1 or WP_036986002.1.

Genes: WP_028684592.1, WP_028684635.1, WP_028685307.1, WP_036985634.1, WP_028684403.1, WP_028685192.1, WP_036986002.1, WP_028685993.1, WP_028685169.1